NAD(+) biosynthesis in Mesorhizobium kowhaii

Class: Cofactor biosynthesis. Proteins placed by automatic annotation (unreviewed entries).

Sub-pathway: iminoaspartate from L-aspartate (oxidase route)
Step 1 of 1: L-aspartate oxidase (EC 1.4.3.16). Genes: B5V02_32120 (A0A2W7BV30), B5V02_16795 (A0A2W7CVR7)
  L-aspartate + O2 = iminosuccinate + H2O2 [RHEA:25876]

Sub-pathway: nicotinate D-ribonucleotide from nicotinate
Step 1 of 1: nicotinate phosphoribosyltransferase (EC 6.3.4.21). Genes: pncB (B5V02_16415, A0A2W7CMT9)
  5-phospho-alpha-D-ribose 1-diphosphate + nicotinate + ATP + H2O = nicotinate beta-D-ribonucleotide + ADP + phosphate + diphosphate [RHEA:36163]

Sub-pathway: quinolinate from L-kynurenine
Step 2 of 3: kynureninase (EC 3.7.1.3). Genes: kynU (B5V02_23770, A0A2W7BZZ2)
  3-hydroxy-L-kynurenine + H2O = 3-hydroxyanthranilate + L-alanine + H(+) [RHEA:25143]
  L-kynurenine + H2O = anthranilate + L-alanine + H(+) [RHEA:16813]

Sub-pathway: quinolinate from iminoaspartate
Step 1 of 1: quinolinate synthase (EC 2.5.1.72). Genes: nadA (B5V02_16790, A0A2W7C7U5), nadA (B5V02_32115, A0A2W7DT36)
  iminosuccinate + dihydroxyacetone phosphate = quinolinate + phosphate + 2 H2O + H(+) [RHEA:25888]

Sub-pathway: nicotinate D-ribonucleotide from quinolinate
Step 1 of 1: nicotinate-nucleotide diphosphorylase (carboxylating) (EC 2.4.2.19). Genes: B5V02_32125 (A0A2W7BY52), B5V02_16800 (A0A2W7C426)
  nicotinate beta-D-ribonucleotide + CO2 + diphosphate = quinolinate + 5-phospho-alpha-D-ribose 1-diphosphate + 2 H(+) [RHEA:12733]

Sub-pathway: deamido-NAD(+) from nicotinate D-ribonucleotide
Step 1 of 1: nicotinate-nucleotide adenylyltransferase (EC 2.7.7.18). Genes: nadD (B5V02_33955, A0A2W7BTC3)
  nicotinate beta-D-ribonucleotide + ATP + H(+) = deamido-NAD(+) + diphosphate [RHEA:22860]

Sub-pathway: NAD(+) from deamido-NAD(+) (L-Gln route)
Step 1 of 1: NAD(+) synthase (glutamine-hydrolyzing) (EC 6.3.5.1). Genes: nadE (B5V02_22920, A0A2W7BZK9)
  deamido-NAD(+) + L-glutamine + ATP + H2O = L-glutamate + AMP + diphosphate + NAD(+) + H(+) [RHEA:24384]
